Organism: Chlamydomonas reinhardtii
Source: MapMan bin assignment (MapMan 3, JGI v5.5)

Genes assigned to this bin (6):
CHLRE_06g268800v5 CHLRE_11g475000v5 CHLRE_01g065822v5 CHLRE_08g362650v5 CHLRE_06g251200v5 CHLRE_13g572700v5

MapMan bin: cell > motility > eukaryotes > intraflagellar transport > IFT particle protein > complex A
Identifier: 31.6.1.3.2.1
Parent bin: cell > motility > eukaryotes > intraflagellar transport > IFT particle protein
